# Amino acid metabolism > biosynthesis > shikimate family > tryptophan

Organism: Chenopodium quinoa
Source: MapMan bin assignment (PLAZA 5.0)

Amino acid metabolism > biosynthesis > shikimate family > tryptophan > anthranilate synthase heterodimer (6):
LOC110683436, LOC110683440, LOC110688281, LOC110688286, LOC110711610, LOC110714929

Amino acid metabolism > biosynthesis > shikimate family > tryptophan > anthranilate phosphoribosyltransferase (2):
- AUR62030944
- LOC110700375 (anthranilate phosphoribosyltransferase, chloroplastic-like)

Amino acid metabolism > biosynthesis > shikimate family > tryptophan > phosphoribosyanthranilate isomerase (3):
AUR62012260, AUR62028615, LOC110699287

Amino acid metabolism > biosynthesis > shikimate family > tryptophan > indole-3-glycerol phosphate synthase (4):
LOC110683155, LOC110705575, LOC110724845, LOC110728172

Amino acid metabolism > biosynthesis > shikimate family > tryptophan > tryptophan synthase heterodimer (4):
- AUR62015700
- AUR62032264
- LOC110721005 (tryptophan synthase beta chain 1)
- LOC110734423 (tryptophan synthase alpha chain-like)

Identifier: 4.1.5.3
Parent bin: Amino acid metabolism > biosynthesis > shikimate family
Child terms with annotated genes: Amino acid metabolism > biosynthesis > shikimate family > tryptophan > anthranilate synthase heterodimer (6); Amino acid metabolism > biosynthesis > shikimate family > tryptophan > anthranilate phosphoribosyltransferase (2); Amino acid metabolism > biosynthesis > shikimate family > tryptophan > phosphoribosyanthranilate isomerase (3); Amino acid metabolism > biosynthesis > shikimate family > tryptophan > indole-3-glycerol phosphate synthase (4); Amino acid metabolism > biosynthesis > shikimate family > tryptophan > tryptophan synthase heterodimer (4)
